Insulin resistance - Moschus berezovskii (Chinese forest musk deer)
KEGG pathway mbez04931
Organism: Moschus berezovskii (Chinese forest musk deer) (Eukaryotes > Animals > Mammals > Artiodactyla)
The steps and any description are KEGG's general ones. This genome's genes are matched to them by orthology.
Class: Human Diseases > Endocrine and metabolic disease

Interactions and regulation (reference wiring, genes placed by orthology):
Key: -> activation, -| inhibition, => induced expression, =| repressed expression, --- binding, -+- dissociation, ..> indirect effect, -/- lost interaction, ... state change.
PTPN1 group (PTPN1, PTPN11, PTPRF, 129551400 [PTPN11]) -| INSR
PTPN1 group -| IRS1 (dephosphorylation)
INSR -> IRS1 (phosphorylation)
IRS1 -> PIK3CB group (PIK3CB, PIK3CD, PIK3R3, PIK3R1, PIK3R2)
PIK3CB group -> PRKCZ
INS -> RPS6KA3 group (RPS6KA3, RPS6KA1, RPS6KA2, RPS6KA6, 129561149 [RPS6KA]) (indirect effect)
INS -> INSR
RPS6KA3 group -> PPP1CB group (PPP1CB, PPP1CC, PPP1CA, PPP1R3B, PPP1R3A, PPP1R3C, PPP1R3D, PPP1R3E, 129537845 [PPP1C]) (phosphorylation)
PPP1CB group -> GYS2/GYS1 (dephosphorylation)
GYS2/GYS1 -> Starch
STAT3/129549901 [STAT3] => SOCS3
SOCS3 -| IRS1 (indirect effect)
PRKCB -| INSR (phosphorylation)
MTOR -> RPS6KB1/RPS6KB2 (phosphorylation)
RPS6KB1/RPS6KB2 -| IRS1 (phosphorylation)
GSK3B -| GYS2/GYS1 (phosphorylation)
TRIB3 -| AKT2/AKT1/AKT3
PRKAA2 group (PRKAA2, PRKAA1, PRKAB2, PRKAB1, PRKAG1, PRKAG3, PRKAG2) -| ACACB (phosphorylation)
Malonyl-CoA -| CPT1B
SOCS3 ..> SREBF1
SOCS3 -| IRS1; IRS2
SREBF1 -| IRS2 (indirect effect)
IRS2 -> PIK3CB group
IRS1 -> PIK3CB group
N-Acylsphingosine -> PRKCQ/PRKCB/PRKCD; PTPA
PRKCQ/PRKCB/PRKCD -| IRS1 (phosphorylation)
PTPA -| AKT2/AKT1/AKT3 (dephosphorylation)
INS -> NR1H3/NR1H2; SREBF1 (indirect effect)
INSR -> IRS2 (phosphorylation)
NR1H3/NR1H2 -> SREBF1 (indirect effect)
SREBF1 => ACACB
PPP1CB group -| PYGM/PYGB/PYGL (dephosphorylation, indirect effect)
PYGM/PYGB/PYGL -> D-Glucose (indirect effect)
D-Fructose ..> PPARGC1B
D-Fructose -> MLXIP/MLX/MLXIPL (indirect effect)
PPARGC1B -> SREBF1; MLXIP/MLX/MLXIPL
MLXIP/MLX/MLXIPL => ACACB
D-Glucose ..> PTPA
PTPA -> MLXIP/MLX/MLXIPL (dephosphorylation)
PPARGC1A -> PPARA
PPARA -> TRIB3
FOXO1 => PCK1/PCK2; G6PC2/G6PC1/G6PC3
G6PC2/G6PC1/G6PC3 -> D-Glucose (indirect effect)
PCK1/PCK2 -> D-Glucose (indirect effect)
Malonyl-CoA -| CPT1A
Diacylglycerol -> PRKCE; IKBKB
PRKCE -> MAPK8/MAPK9/MAPK10
PRKCE -| INSR (phosphorylation)
MAPK8/MAPK9/MAPK10 -| IRS2 (phosphorylation)
INSR -> OGT (phosphorylation)
IRS1 -> PIK3CB group (phosphorylation)
PIK3CB group -> Phosphatidylinositol-3,4,5-trisphosphate
Phosphatidylinositol-3,4,5-trisphosphate -> PDPK1
PDPK1 -> AKT2/AKT1/AKT3 (phosphorylation)
AKT2/AKT1/AKT3 -> NOS3 (phosphorylation)
AKT2/AKT1/AKT3 -| GSK3B; FOXO1 (phosphorylation)
NOS3 -> Nitric oxide
GYS2/GYS1 glycosylates OGT
GYS2/GYS1 -> (Gal)3 (GlcNAc)4 (Man)3
OGT -| IRS1; PIK3CB group; PDPK1; AKT2/AKT1/AKT3 (glycosylation)
OGT glycosylates NOS3, GSK3B, NR1H3/NR1H2 and MLXIP/MLX/MLXIPL
PTEN -| Phosphatidylinositol-3,4,5-trisphosphate (dephosphorylation)
OGA -| OGT (indirect effect)
Nitric oxide -| IRS1
TNF -> TNFRSF1A
TNFRSF1A -> MAPK8/MAPK9/MAPK10; IKBKB (indirect effect)
IKBKB phosphorylates NFKBIA
IKBKB -| IRS1 (phosphorylation)
NFKBIA -+- NFKB1/RELA
NFKB1/RELA -> NOS3 (indirect effect)
NFKB1/RELA => TNF
NOS3 -> Nitric oxide (indirect effect)
MAPK8/MAPK9/MAPK10 -| IRS1 (phosphorylation)
IKBKB -| IRS2 (phosphorylation)
OGT glycosylates CRTC2/129560523 [CRTC2] and FOXO1
CRTC2/129560523 [CRTC2] -> CREB1 group (CREB1, CREB3L4, CREB3L2, CREB3L1, CREB3, CREB3L3, CREB5)
CREB1 group -> PPARGC1A (indirect effect)
PPARGC1A -> OGT

Genes:
PYGM (129548805): glycogen phosphorylase, muscle form [K00688; EC 2.4.1.1]
PYGB (129559367): glycogen phosphorylase, brain form [K00688; EC 2.4.1.1]
PYGL (129562377): glycogen phosphorylase, liver form [K00688; EC 2.4.1.1]
GYS2 (129536627): glycogen [starch] synthase, liver [K00693; EC 2.4.1.11]
GYS1 (129546567): glycogen [starch] synthase, muscle [K00693; EC 2.4.1.11]
GFPT1 (129540017): glutamine--fructose-6-phosphate aminotransferase [isomerizing] 1 [K00820; EC 2.6.1.16]
GFPT2 (129559466): glutamine--fructose-6-phosphate aminotransferase [isomerizing] 2 isoform X1 [K00820; EC 2.6.1.16]
PIK3CB (129547146): phosphatidylinositol 4,5-bisphosphate 3-kinase catalytic subunit beta isoform isoform X1 [K00922; EC 2.7.1.153]
PIK3CD (129551508): phosphatidylinositol 4,5-bisphosphate 3-kinase catalytic subunit delta isoform isoform X1 [K00922; EC 2.7.1.153]
G6PC2 (129538478): glucose-6-phosphatase 2 [K01084; EC 3.1.3.9]
G6PC1 (129544453): glucose-6-phosphatase catalytic subunit 1 [K01084; EC 3.1.3.9]
G6PC3 (129544477): glucose-6-phosphatase 3 [K01084; EC 3.1.3.9]
PTEN (129555578): phosphatidylinositol 3,4,5-trisphosphate 3-phosphatase and dual-specificity protein phosphatase PTEN [K01110; EC 3.1.3.16, 3.1.3.48, 3.1.3.67]
PCK1 (129555628): phosphoenolpyruvate carboxykinase, cytosolic [GTP] [K01596; EC 4.1.1.32]
PCK2 (129563025): phosphoenolpyruvate carboxykinase [GTP], mitochondrial isoform X1 [K01596; EC 4.1.1.32]
ACACB (129542700): acetyl-CoA carboxylase 2 isoform X1 [K01946; EC 6.4.1.2, 6.3.4.14, 2.1.3.15]
NFKB1 (129562101): nuclear factor NF-kappa-B p105 subunit isoform X1 [K02580]
PIK3R3 (129540801): phosphatidylinositol 3-kinase regulatory subunit gamma isoform X1 [K02649]
PIK3R1 (129553207): phosphatidylinositol 3-kinase regulatory subunit alpha [K02649]
PIK3R2 (129559156): phosphatidylinositol 3-kinase regulatory subunit beta [K02649]
GSK3B (129561928): glycogen synthase kinase-3 beta isoform X1 [K03083; EC 2.7.11.26]
TNF (129543262): tumor necrosis factor isoform X1 [K03156]
TNFRSF1A (129535684): tumor necrosis factor receptor superfamily member 1A [K03158]
RPS6KA3 (129535177): ribosomal protein S6 kinase alpha-3 [K04373; EC 2.7.11.1]
RPS6KA1 (129538601): ribosomal protein S6 kinase alpha-1 [K04373; EC 2.7.11.1]
RPS6KA2 (129561129): ribosomal protein S6 kinase alpha-2 isoform X1 [K04373; EC 2.7.11.1]
129561149: ribosomal protein S6 kinase alpha-3-like [K04373; EC 2.7.11.1]
RPS6KA6 (129564221): ribosomal protein S6 kinase alpha-6 isoform X1 [K04373; EC 2.7.11.1]
MAPK8 (129555633): mitogen-activated protein kinase 8 isoform X1 [K04440; EC 2.7.11.24]
MAPK9 (129559467): mitogen-activated protein kinase 9 isoform X1 [K04440; EC 2.7.11.24]
MAPK10 (129561625): mitogen-activated protein kinase 10 [K04440; EC 2.7.11.24]
AKT2 (129546814): RAC-beta serine/threonine-protein kinase [K04456; EC 2.7.11.1]
AKT1 (129550706): RAC-alpha serine/threonine-protein kinase [K04456; EC 2.7.11.1]
AKT3 (129551602): RAC-gamma serine/threonine-protein kinase isoform X1 [K04456; EC 2.7.11.1]
INS (129548407): insulin [K04526]
INSR (129558099): insulin receptor isoform X1 [K04527; EC 2.7.10.1]
RPS6KB1 (129539357): ribosomal protein S6 kinase beta-1 isoform X1 [K04688; EC 2.7.11.1]
RPS6KB2 (129548695): ribosomal protein S6 kinase beta-2 [K04688; EC 2.7.11.1]
STAT3 (129544425): signal transducer and activator of transcription 3 [K04692]
129549901: signal transducer and activator of transcription 3-like [K04692]
SOCS3 (129544661): suppressor of cytokine signaling 3 [K04696]
NFKBIA (129550521): NF-kappa-B inhibitor alpha [K04734]
RELA (129548767): transcription factor p65 [K04735]
PTPRF (129540277): receptor-type tyrosine-protein phosphatase F isoform X1 [K05695; EC 3.1.3.48]
PTPN1 (129535016): tyrosine-protein phosphatase non-receptor type 1 isoform X1 [K05696; EC 3.1.3.48]
CREB1 (129538457): cyclic AMP-responsive element-binding protein 1 isoform X1 [K05870]
PRKCD (129547928): protein kinase C delta type [K06068; EC 2.7.11.13]
129552338: platelet glycoprotein 4 [K06259]
129552342: platelet glycoprotein 4-like [K06259]
129537845: serine/threonine-protein phosphatase PP1-gamma catalytic subunit [K06269; EC 3.1.3.16]
PPP1CB (129539892): serine/threonine-protein phosphatase PP1-beta catalytic subunit [K06269; EC 3.1.3.16]
PPP1CC (129542802): serine/threonine-protein phosphatase PP1-gamma catalytic subunit [K06269; EC 3.1.3.16]
PPP1CA (129548700): serine/threonine-protein phosphatase PP1-alpha catalytic subunit isoform X1 [K06269; EC 3.1.3.16]
PDPK1 (129545284): 3-phosphoinositide-dependent protein kinase 1 isoform X1 [K06276; EC 2.7.11.1]
IRS2 (129556507): insulin receptor substrate 2 isoform X1 [K07187]
PPP1R3B (129549364): protein phosphatase 1 regulatory subunit 3B isoform X1 [K07189]
PPP1R3A (129552433): protein phosphatase 1 regulatory subunit 3A [K07189]
PPP1R3C (129555547): protein phosphatase 1 regulatory subunit 3C [K07189]
PPP1R3D (129561455): protein phosphatase 1 regulatory subunit 3D [K07189]
PPP1R3E (129563021): protein phosphatase 1 regulatory subunit 3E [K07189]
SLC2A4 (129542678): solute carrier family 2, facilitated glucose transporter member 4 [K07191]
SREBF1 (129544226): sterol regulatory element-binding protein 1 isoform X1 [K07197]
PRKAA2 (129540466): 5'-AMP-activated protein kinase catalytic subunit alpha-2 isoform X1 [K07198; EC 2.7.11.31]
PRKAA1 (129553297): 5'-AMP-activated protein kinase catalytic subunit alpha-1 [K07198; EC 2.7.11.31]
PRKAB2 (129541115): 5'-AMP-activated protein kinase subunit beta-2 [K07199]
PRKAB1 (129542622): 5'-AMP-activated protein kinase subunit beta-1 [K07199]
PRKAG1 (129536744): 5'-AMP-activated protein kinase subunit gamma-1 isoform X1 [K07200]
PRKAG3 (129537811): 5'-AMP-activated protein kinase subunit gamma-3 isoform X1 [K07200]
PRKAG2 (129552799): 5'-AMP-activated protein kinase subunit gamma-2 isoform X1 [K07200]
FOXO1 (129556309): forkhead box protein O1 [K07201]
PPARGC1A (129561477): peroxisome proliferator-activated receptor gamma coactivator 1-alpha isoform X1 [K07202]
MTOR (129551531): serine/threonine-protein kinase mTOR isoform X1 [K07203; EC 2.7.11.1]
IKBKB (129549430): inhibitor of nuclear factor kappa-B kinase subunit beta [K07209; EC 2.7.11.10]
PTPN11 (129542192): tyrosine-protein phosphatase non-receptor type 11 isoform X1 [K07293; EC 3.1.3.48]
129551400: tyrosine-protein phosphatase non-receptor type 11-like [K07293; EC 3.1.3.48]
PPARA (129537147): peroxisome proliferator-activated receptor alpha isoform X1 [K07294]
SLC2A1 (129540861): solute carrier family 2, facilitated glucose transporter member 1 [K07299]
SLC2A2 (129551715): solute carrier family 2, facilitated glucose transporter member 2 [K07593]
NR1H2 (129546459): oxysterols receptor LXR-beta isoform X1 [K08535]
NR1H3 (129554814): oxysterols receptor LXR-alpha isoform X1 [K08536]
SLC27A4 (129539746): solute carrier family 27 (fatty acid transporter), member 1/4 [K08745; EC 6.2.1.-]
SLC27A1 (129559433): solute carrier family 27 (fatty acid transporter), member 1/4 [K08745; EC 6.2.1.-]
SLC27A2 (129562690): long-chain fatty acid transport protein 2 [K08746; EC 6.2.1.-, 6.2.1.3]
SLC27A5 (129546342): long-chain fatty acid transport protein 5 [K08748; EC 6.2.1.7]
SLC27A6 (129559152): solute carrier family 27 (fatty acid transporter), member 6 [K08749]
CPT1A (129548669): carnitine O-palmitoyltransferase 1, liver isoform isoform X1 [K08765; EC 2.3.1.21]
SLC27A3 (129540768): solute carrier family 27 (fatty acid transporter), member 3 [K08772; EC 6.2.1.-]
CREB5 (129552502): cyclic AMP-responsive element-binding protein 5 isoform X1 [K09047]
CREB3L4 (129540564): cyclic AMP-responsive element-binding protein 3-like protein 4 isoform X1 [K09048]
CREB3L2 (129552685): cyclic AMP-responsive element-binding protein 3-like protein 2 isoform X1 [K09048]
CREB3L1 (129554794): cyclic AMP-responsive element-binding protein 3-like protein 1 isoform X1 [K09048]
CREB3 (129556793): cyclic AMP-responsive element-binding protein 3 isoform X1 [K09048]
CREB3L3 (129559023): cyclic AMP-responsive element-binding protein 3-like protein 3 [K09048]
MLXIP (129542213): MLX-interacting protein isoform X1 [K09113]
MLX (129544432): max-like protein X isoform X1 [K09113]
MLXIPL (129545623): carbohydrate-responsive element-binding protein isoform X1 [K09113]
OGT (129564126): UDP-N-acetylglucosamine--peptide N-acetylglucosaminyltransferase 110 kDa subunit isoform X1 [K09667; EC 2.4.1.255]
AGT (129555920): angiotensinogen isoform X1 [K09821]
NOS3 (129552779): nitric oxide synthase, endothelial [K13242; EC 1.14.13.39]
OGA (129555421): protein O-GlcNAcase [K15719; EC 3.2.1.169, 2.3.1.48]
IRS1 (129537506): insulin receptor substrate 1 [K16172]
CRTC2 (129540563): CREB-regulated transcription coactivator 2 isoform X1 [K16333]
129560523: CREB-regulated transcription coactivator 2 [K16333]
PTPA (129538970): serine/threonine-protein phosphatase 2A activator [K17605]
TBC1D4 (129556423): TBC1 domain family member 4 isoform X1 [K17902]
PPARGC1B (129559581): peroxisome proliferator-activated receptor gamma coactivator 1-beta [K17962]
PRKCE (129539824): protein kinase C epsilon type [K18050; EC 2.7.11.13]
PRKCQ (129556841): protein kinase C theta type [K18052; EC 2.7.11.13]
PRKCZ (129551440): protein kinase C zeta type isoform X1 [K18952; EC 2.7.11.13]
TRIB3 (129561990): tribbles homolog 3 [K19518]
CPT1B (129536550): carnitine O-palmitoyltransferase 1, muscle isoform isoform X1 [K19523; EC 2.3.1.21]
PRKCB (129545462): protein kinase C beta type isoform X1 [K19662; EC 2.7.11.13]
